A KEGG organism pathway
Organism: Drosophila serrata (Eukaryotes > Animals > Insects > Diptera)
Genes are placed on KEGG's reference pathway by orthology. The organism may not use every step.

Reaction sequence 1
1. L-Leucine <=> 4-Methyl-2-oxopentanoate. L-Leucine + 2-Oxoglutarate <=> 4-Methyl-2-oxopentanoate + L-Glutamate (R01090, EC 2.6.1.42). Catalysed by branched-chain amino acid aminotransferase: Bcat (110184209).
2. 4-Methyl-2-oxopentanoate + Enzyme N6-(lipoyl)lysine => [Dihydrolipoyllysine-residue (2-methylpropanoyl)transferase] S-(3-methylbutanoyl)dihydrolipoyllysine. 4-Methyl-2-oxopentanoate + Thiamin diphosphate <=> 3-Methyl-1-hydroxybutyl-ThPP + CO2 (R07601, EC 1.2.4.4). Catalysed by 2-oxoisovalerate dehydrogenase E1 component subunit alpha: BckdhA (110185355); 2-oxoisovalerate dehydrogenase E1 component subunit beta: BckdhB (110188784). Then: 3-Methyl-1-hydroxybutyl-ThPP + Enzyme N6-(lipoyl)lysine <=> [Dihydrolipoyllysine-residue (2-methylpropanoyl)transferase] S-(3-methylbutanoyl)dihydrolipoyllysine + Thiamin diphosphate (R07602, EC 1.2.4.4). Catalysed by 2-oxoisovalerate dehydrogenase E1 component subunit alpha: BckdhA; 2-oxoisovalerate dehydrogenase E1 component subunit beta: BckdhB.
3. [Dihydrolipoyllysine-residue (2-methylpropanoyl)transferase] S-(3-methylbutanoyl)dihydrolipoyllysine => 3-Methylbutanoyl-CoA + Enzyme N6-(dihydrolipoyl)lysine. 3-Methylbutanoyl-CoA + Enzyme N6-(dihydrolipoyl)lysine <=> CoA + [Dihydrolipoyllysine-residue (2-methylpropanoyl)transferase] S-(3-methylbutanoyl)dihydrolipoyllysine (R04097, EC 2.3.1.168). Catalysed by 2-oxoisovalerate dehydrogenase E2 component (dihydrolipoyl transacylase): Dbct (110185508).
4. Enzyme N6-(dihydrolipoyl)lysine => Enzyme N6-(lipoyl)lysine. Enzyme N6-(dihydrolipoyl)lysine + NAD+ <=> Enzyme N6-(lipoyl)lysine + NADH + H+ (R07618, EC 1.8.1.4). Catalysed by dihydrolipoyl dehydrogenase: 110178959.
5. From the product of step 3: 3-Methylbutanoyl-CoA => 3-Methylcrotonyl-CoA. 3-Methylbutanoyl-CoA + FAD <=> 3-Methylcrotonyl-CoA + FADH2 (R04095, EC 1.3.8.4, 1.3.8.7). Catalysed by acyl-CoA dehydrogenase: Mcad (110189116); isovaleryl-CoA dehydrogenase: 110190026.
6. 3-Methylcrotonyl-CoA => 3-Methylglutaconyl-CoA. ATP + 3-Methylcrotonyl-CoA + HCO3- <=> ADP + Orthophosphate + 3-Methylglutaconyl-CoA (R04138, EC 6.4.1.4). Catalysed by 3-methylcrotonyl-CoA carboxylase alpha subunit: Mccc1 (110186385); 3-methylcrotonyl-CoA carboxylase beta subunit: Mccc2 (110189439).
7. 3-Methylglutaconyl-CoA <=> (S)-3-Hydroxy-3-methylglutaryl-CoA. (S)-3-Hydroxy-3-methylglutaryl-CoA <=> 3-Methylglutaconyl-CoA + H2O (R02085, EC 4.2.1.18). Catalysed by methylglutaconyl-CoA hydratase: 110177591.
8. (S)-3-Hydroxy-3-methylglutaryl-CoA => Acetoacetate. (S)-3-Hydroxy-3-methylglutaryl-CoA <=> Acetyl-CoA + Acetoacetate (R01360, EC 4.1.3.4). Catalysed by hydroxymethylglutaryl-CoA lyase: Hmgcl (110185700).

Further reactions
* 3-Methyl-2-oxobutanoic acid + Thiamin diphosphate => 2-Methyl-1-hydroxypropyl-ThPP. 3-Methyl-2-oxobutanoic acid + Thiamin diphosphate <=> 2-Methyl-1-hydroxypropyl-ThPP + CO2 (R07599, EC 1.2.4.4). Catalysed by 2-oxoisovalerate dehydrogenase E1 component subunit alpha: BckdhA; 2-oxoisovalerate dehydrogenase E1 component subunit beta: BckdhB.
* 2-Methyl-1-hydroxypropyl-ThPP + Enzyme N6-(lipoyl)lysine <=> [Dihydrolipoyllysine-residue (2-methylpropanoyl)transferase] S-(2-methylpropanoyl)dihydrolipoyllysine + Thiamin diphosphate (R07600, EC 1.2.4.4). Catalysed by 2-oxoisovalerate dehydrogenase E1 component subunit alpha: BckdhA; 2-oxoisovalerate dehydrogenase E1 component subunit beta: BckdhB.
* (S)-3-Methyl-2-oxopentanoic acid + Thiamin diphosphate => 2-Methyl-1-hydroxybutyl-ThPP. (S)-3-Methyl-2-oxopentanoic acid + Thiamin diphosphate <=> 2-Methyl-1-hydroxybutyl-ThPP + CO2 (R07603, EC 1.2.4.4). Catalysed by 2-oxoisovalerate dehydrogenase E1 component subunit alpha: BckdhA; 2-oxoisovalerate dehydrogenase E1 component subunit beta: BckdhB.
* Enzyme N6-(lipoyl)lysine + 2-Methyl-1-hydroxybutyl-ThPP => [Dihydrolipoyllysine-residue (2-methylpropanoyl)transferase] S-(2-methylbutanoyl)dihydrolipoyllysine + Thiamin diphosphate. 2-Methyl-1-hydroxybutyl-ThPP + Enzyme N6-(lipoyl)lysine <=> [Dihydrolipoyllysine-residue (2-methylpropanoyl)transferase] S-(2-methylbutanoyl)dihydrolipoyllysine + Thiamin diphosphate (R07604, EC 1.2.4.4). Catalysed by 2-oxoisovalerate dehydrogenase E1 component subunit alpha: BckdhA; 2-oxoisovalerate dehydrogenase E1 component subunit beta: BckdhB.
* [Dihydrolipoyllysine-residue (2-methylpropanoyl)transferase] S-(2-methylbutanoyl)dihydrolipoyllysine => (S)-2-Methylbutanoyl-CoA + Enzyme N6-(dihydrolipoyl)lysine. (S)-2-Methylbutanoyl-CoA + Enzyme N6-(dihydrolipoyl)lysine <=> CoA + [Dihydrolipoyllysine-residue (2-methylpropanoyl)transferase] S-(2-methylbutanoyl)dihydrolipoyllysine (R03174, EC 2.3.1.168). Catalysed by 2-oxoisovalerate dehydrogenase E2 component (dihydrolipoyl transacylase): Dbct.
* (S)-2-Methylbutanoyl-CoA => 2-Methylbut-2-enoyl-CoA. (S)-2-Methylbutanoyl-CoA + Acceptor <=> 2-Methylbut-2-enoyl-CoA + Reduced acceptor (R03172, EC 1.3.8.1, 1.3.8.5, 1.3.8.7). Catalysed by butyryl-CoA dehydrogenase: 110176614, Arc42 (110188404); acyl-CoA dehydrogenase: Mcad; short-chain 2-methylacyl-CoA dehydrogenase: 110185241.
* 2-Methylbut-2-enoyl-CoA => (2S,3S)-3-Hydroxy-2-methylbutanoyl-CoA. (2S,3S)-3-Hydroxy-2-methylbutanoyl-CoA <=> 2-Methylbut-2-enoyl-CoA + H2O (R04204, EC 4.2.1.17). Catalysed by enoyl-CoA hydratase: Echs1 (110189403); enoyl-CoA hydratase / long-chain 3-hydroxyacyl-CoA dehydrogenase: Mtpalpha (110176800).
* (2S,3S)-3-Hydroxy-2-methylbutanoyl-CoA <=> 2-Methylacetoacetyl-CoA. (2S,3S)-3-Hydroxy-2-methylbutanoyl-CoA + NAD+ <=> 2-Methylacetoacetyl-CoA + NADH + H+ (R04203, EC 1.1.1.178, 1.1.1.35). Catalysed by 3-hydroxyacyl-CoA dehydrogenase / 3-hydroxy-2-methylbutyryl-CoA dehydrogenase: scu (110184295).
* 2-Methylacetoacetyl-CoA => Propanoyl-CoA + Acetyl-CoA. Propanoyl-CoA + Acetyl-CoA <=> CoA + 2-Methylacetoacetyl-CoA (R00927, EC 2.3.1.16). Catalysed by acetyl-CoA acyltransferase 2: yip2 (110183194); acetyl-CoA acyltransferase: Mtpbeta (110191488).
* Acetyl-CoA <=> Acetoacetyl-CoA. 2 Acetyl-CoA <=> CoA + Acetoacetyl-CoA (R00238, EC 2.3.1.16, 2.3.1.9). Catalysed by acetyl-CoA C-acetyltransferase: Acat1 (110184531), Acat2 (110186976); acetyl-CoA acyltransferase 2: yip2; acetyl-CoA acyltransferase: Mtpbeta.
* Acetyl-CoA + Acetoacetyl-CoA => (S)-3-Hydroxy-3-methylglutaryl-CoA. (S)-3-Hydroxy-3-methylglutaryl-CoA + CoA <=> Acetyl-CoA + H2O + Acetoacetyl-CoA (R01978, EC 2.3.3.10). Catalysed by hydroxymethylglutaryl-CoA synthase: Hmgs (110181515).
* [Dihydrolipoyllysine-residue (2-methylpropanoyl)transferase] S-(2-methylpropanoyl)dihydrolipoyllysine => 2-Methylpropanoyl-CoA + Enzyme N6-(dihydrolipoyl)lysine. 2-Methylpropanoyl-CoA + Enzyme N6-(dihydrolipoyl)lysine <=> CoA + [Dihydrolipoyllysine-residue (2-methylpropanoyl)transferase] S-(2-methylpropanoyl)dihydrolipoyllysine (R02662, EC 2.3.1.168). Catalysed by 2-oxoisovalerate dehydrogenase E2 component (dihydrolipoyl transacylase): Dbct.
* 2-Methylpropanoyl-CoA => 2-Methylprop-2-enoyl-CoA. 2-Methylpropanoyl-CoA + Acceptor <=> 2-Methylprop-2-enoyl-CoA + Reduced acceptor (R02661, EC 1.3.8.1, 1.3.8.5, 1.3.8.7). Catalysed by butyryl-CoA dehydrogenase: 110176614, Arc42; acyl-CoA dehydrogenase: Mcad; short-chain 2-methylacyl-CoA dehydrogenase: 110185241.
* 2-Methylprop-2-enoyl-CoA => (S)-3-Hydroxyisobutyryl-CoA. 2-Methylprop-2-enoyl-CoA + H2O <=> (S)-3-Hydroxyisobutyryl-CoA (R04224, EC 4.2.1.17). Catalysed by enoyl-CoA hydratase: Echs1; enoyl-CoA hydratase / long-chain 3-hydroxyacyl-CoA dehydrogenase: Mtpalpha.
* (S)-3-Hydroxyisobutyryl-CoA => (S)-3-Hydroxyisobutyrate. (S)-3-Hydroxyisobutyryl-CoA + H2O <=> CoA + (S)-3-Hydroxyisobutyrate (R05064, EC 3.1.2.4). Catalysed by 3-hydroxyisobutyryl-CoA hydrolase: Hibch (110191873).
* (S)-3-Hydroxyisobutyrate <=> (S)-Methylmalonate semialdehyde. (S)-3-Hydroxyisobutyrate + NAD+ <=> (S)-Methylmalonate semialdehyde + NADH + H+ (R05066, EC 1.1.1.31). Catalysed by 3-hydroxyisobutyrate/3-hydroxypropionate dehydrogenase: 110178468, 110178492.
* (S)-Methylmalonate semialdehyde => Methylmalonate. (S)-Methylmalonate semialdehyde + NAD+ + H2O <=> Methylmalonate + NADH + H+ (R03869, EC 1.2.1.3). Catalysed by aldehyde dehydrogenase (NAD+): Aldh (110183748), 110186575; aldehyde dehydrogenase family 7 member A1: Aldh7A1 (110190220).
* Methylmalonate => (R)-Methylmalonyl-CoA. Methylmalonate + CoA + ATP <=> (R)-Methylmalonyl-CoA + AMP + Diphosphate (R03383, EC 6.2.1.-). Catalysed by malonyl-CoA/methylmalonyl-CoA synthetase: Acsf3 (110183531).
* 3-Methylcrotonyl-CoA <=> 3-Hydroxyisovaleryl-CoA. 3-Hydroxyisovaleryl-CoA <=> 3-Methylcrotonyl-CoA + H2O (R04137, EC 4.2.1.17). Catalysed by enoyl-CoA hydratase: Echs1; enoyl-CoA hydratase / long-chain 3-hydroxyacyl-CoA dehydrogenase: Mtpalpha.
* Acetoacetate <=> Acetoacetyl-CoA. Succinyl-CoA + Acetoacetate <=> Succinate + Acetoacetyl-CoA (R00410, EC 2.8.3.5). Catalysed by 3-oxoacid CoA-transferase: SCOT (110188888).
* L-Valine <=> 3-Methyl-2-oxobutanoic acid. L-Valine + 2-Oxoglutarate <=> 3-Methyl-2-oxobutanoic acid + L-Glutamate (R01214, EC 2.6.1.42). Catalysed by branched-chain amino acid aminotransferase: Bcat.
* (R)-3-Amino-2-methylpropanoate <=> 2-Methyl-3-oxopropanoate. (R)-3-Amino-2-methylpropanoate + Pyruvate <=> 2-Methyl-3-oxopropanoate + L-Alanine (R02050, EC 2.6.1.40). Catalysed by alanine-glyoxylate transaminase / (R)-3-amino-2-methylpropionate-pyruvate transaminase: 110190421.
* 2-Methyl-3-oxopropanoate => Propanoyl-CoA. 2-Methyl-3-oxopropanoate + CoA + NAD+ <=> Propanoyl-CoA + CO2 + NADH + H+ (R00922, EC 1.2.1.27). Catalysed by malonate-semialdehyde dehydrogenase (acetylating) / methylmalonate-semialdehyde dehydrogenase: 110185512.
* L-Isoleucine <=> (S)-3-Methyl-2-oxopentanoic acid. L-Isoleucine + 2-Oxoglutarate <=> (S)-3-Methyl-2-oxopentanoic acid + L-Glutamate (R02199, EC 2.6.1.42). Catalysed by branched-chain amino acid aminotransferase: Bcat.
* L-3-Aminoisobutanoate <=> (S)-Methylmalonate semialdehyde. L-3-Aminoisobutanoate + 2-Oxoglutarate <=> (S)-Methylmalonate semialdehyde + L-Glutamate (R04188, EC 2.6.1.22). Catalysed by 4-aminobutyrate aminotransferase / (S)-3-amino-2-methylpropionate transaminase: Gabat (110189958).

Name of this pathway: Valine, leucine and isoleucine degradation - Drosophila serrata
KEGG pathway dsr00280
Class: Metabolism > Amino acid metabolism

Modules complete in this genome
* Leucine degradation, leucine => acetoacetate + acetyl-CoA (M00036)
